# Pyruvate metabolism - Enterococcus mundtii
KEGG pathway emu00620
Organism: Enterococcus mundtii (Prokaryotes > Bacteria > Bacilli > Enterococcus)
Derived from the reference map by orthology, which does not show that the pathway is active here.
Class: Metabolism > Carbohydrate metabolism

Pyruvate oxidation, pyruvate => acetyl-CoA (module M00307, complete in this genome)
Step 1: Pyruvate + Thiamin diphosphate => 2-(alpha-Hydroxyethyl)thiamine diphosphate. Pyruvate + Thiamin diphosphate <=> 2-(alpha-Hydroxyethyl)thiamine diphosphate + CO2 (R00014, EC 1.2.4.1). Catalysed by pyruvate dehydrogenase E1 component subunit alpha: EMQU_1179; pyruvate dehydrogenase E1 component subunit beta: pdhB (EMQU_1180).
Step 2: 2-(alpha-Hydroxyethyl)thiamine diphosphate + Enzyme N6-(lipoyl)lysine <=> [Dihydrolipoyllysine-residue acetyltransferase] S-acetyldihydrolipoyllysine + Thiamin diphosphate (R03270, EC 1.2.4.1). Catalysed by pyruvate dehydrogenase E1 component subunit alpha: EMQU_1179; pyruvate dehydrogenase E1 component subunit beta: pdhB.
Step 3: [Dihydrolipoyllysine-residue acetyltransferase] S-acetyldihydrolipoyllysine <=> Acetyl-CoA + Enzyme N6-(dihydrolipoyl)lysine. Acetyl-CoA + Enzyme N6-(dihydrolipoyl)lysine <=> CoA + [Dihydrolipoyllysine-residue acetyltransferase] S-acetyldihydrolipoyllysine (R02569, EC 2.3.1.12). Catalysed by pyruvate dehydrogenase E2 component (dihydrolipoyllysine-residue acetyltransferase): EMQU_1181.
- Alternative to steps 1-3: Pyruvate => Acetyl-CoA. Pyruvate + CoA + NAD+ <=> Acetyl-CoA + CO2 + NADH + H+ (R00209, EC 1.2.1.104). Catalysed by pyruvate dehydrogenase E1 component subunit alpha: EMQU_1179; pyruvate dehydrogenase E1 component subunit beta: pdhB; dihydrolipoyl dehydrogenase: EMQU_1182; pyruvate dehydrogenase E2 component (dihydrolipoyllysine-residue acetyltransferase): EMQU_1181. Alternatively: 2 Reduced ferredoxin + Acetyl-CoA + CO2 + 2 H+ <=> 2 Oxidized ferredoxin + Pyruvate + CoA (R01196, EC 1.2.7.1). Catalysed by pyruvate-ferredoxin/flavodoxin oxidoreductase: nifJ (EMQU_1629). Alternatively: Pyruvate + CoA + Oxidized flavodoxin <=> Acetyl-CoA + CO2 + Reduced flavodoxin (R10866, EC 1.2.8.1). Catalysed by pyruvate-ferredoxin/flavodoxin oxidoreductase: nifJ.
Step 4: Enzyme N6-(dihydrolipoyl)lysine <=> Enzyme N6-(lipoyl)lysine. Enzyme N6-(dihydrolipoyl)lysine + NAD+ <=> Enzyme N6-(lipoyl)lysine + NADH + H+ (R07618, EC 1.8.1.4). Catalysed by dihydrolipoyl dehydrogenase: EMQU_1182.

Phosphate acetyltransferase-acetate kinase pathway, acetyl-CoA => acetate (module M00579, complete in this genome)
Step 1: Acetyl-CoA <=> Acetyl phosphate. Acetyl-CoA + Orthophosphate <=> CoA + Acetyl phosphate (R00230, EC 2.3.1.8). Catalysed by phosphate acetyltransferase: eutD (EMQU_2119); putative phosphotransacetylase: EMQU_2202.
Step 2: Acetyl phosphate <=> Acetate. ATP + Acetate <=> ADP + Acetyl phosphate (R00315, EC 2.7.2.1). Catalysed by acetate kinase: EMQU_2620.

Further reactions
- Phosphoenolpyruvate => Pyruvate. ATP + Pyruvate <=> ADP + Phosphoenolpyruvate (R00200, EC 2.7.1.40). Catalysed by pyruvate kinase: pyk (EMQU_1004).
- Pyruvate => Acetyl phosphate. Pyruvate + Orthophosphate + Oxygen <=> Acetyl phosphate + Hydrogen peroxide + CO2 (R00207, EC 1.2.3.3). Catalysed by pyruvate oxidase: EMQU_0017.
- Acetyl phosphate => Acetate. Acetyl phosphate + H2O <=> Acetate + Orthophosphate (R00317, EC 3.6.1.7). Catalysed by acylphosphatase: EMQU_1910.
- Acetyl-CoA + Formate <=> Pyruvate. Acetyl-CoA + Formate <=> CoA + Pyruvate (R00212, EC 2.3.1.54). Catalysed by formate C-acetyltransferase: EMQU_1120.
- Acetyl-CoA => Acetoacetyl-CoA. 2 Acetyl-CoA <=> CoA + Acetoacetyl-CoA (R00238, EC 2.3.1.9). Catalysed by acetyl-CoA C-acetyltransferase: EMQU_1045.
- Pyruvate => Oxaloacetate. ATP + Pyruvate + HCO3- <=> ADP + Orthophosphate + Oxaloacetate (R00344, EC 6.4.1.1). Catalysed by pyruvate carboxylase: EMQU_1190.
- Acetyl-CoA => Malonyl-CoA. ATP + Acetyl-CoA + HCO3- <=> ADP + Orthophosphate + Malonyl-CoA (R00742, EC 6.4.1.2). Catalysed by acetyl-CoA carboxylase, biotin carboxylase subunit: accC (EMQU_0969); acetyl-CoA carboxylase carboxyl transferase subunit alpha: EMQU_0971; acetyl-CoA carboxylase carboxyl transferase subunit beta: accD (EMQU_0970); acetyl-CoA carboxylase biotin carboxyl carrier protein: EMQU_0967.
- Phosphoenolpyruvate => Pyruvate. Nucleoside triphosphate + Pyruvate <=> NDP + Phosphoenolpyruvate (R02320, EC 2.7.1.40). Catalysed by pyruvate kinase: pyk.
- Oxaloacetate => Pyruvate. Oxaloacetate + 2 Sodium cation <=> Pyruvate + CO2 + 2 Sodium cation (R12212, EC 7.2.4.2). Catalysed by oxaloacetate decarboxylase (Na+ extruding) subunit alpha: EMQU_1781; carboxybiotin decarboxylase: gcdB (EMQU_1788).
- (S)-Malate => (S)-Lactate. (S)-Malate <=> (S)-Lactate + CO2 (R11074, EC 4.1.1.101). Catalysed by malolactic enzyme: sfcA (EMQU_2067).
- (S)-Lactate <=> Pyruvate. (S)-Lactate + NAD+ <=> Pyruvate + NADH + H+ (R00703, EC 1.1.1.27). Catalysed by L-lactate dehydrogenase: ldh (EMQU_2714), EMQU_1380.
- Acetaldehyde <=> Acetyl-CoA. Acetaldehyde + CoA + NAD+ <=> Acetyl-CoA + NADH + H+ (R00228, EC 1.2.1.10). Catalysed by acetaldehyde dehydrogenase (acetylating): EMQU_2205; acetaldehyde dehydrogenase / alcohol dehydrogenase: EMQU_0224.
- Acetaldehyde <=> Acetate. Acetaldehyde + NAD+ + H2O <=> Acetate + NADH + H+ (R00710, EC 1.2.1.3). Catalysed by aldehyde dehydrogenase (NAD+): EMQU_0481.
- Ethanol <=> Acetaldehyde. Ethanol + NAD+ <=> Acetaldehyde + NADH + H+ (R00754, EC 1.1.1.1). Catalysed by S-(hydroxymethyl)glutathione dehydrogenase / alcohol dehydrogenase: fdh (EMQU_0315), EMQU_0525; acetaldehyde dehydrogenase / alcohol dehydrogenase: EMQU_0224.
- (R)-S-Lactoylglutathione => (R)-Lactate. (R)-S-Lactoylglutathione + H2O <=> Glutathione + (R)-Lactate (R01736, EC 3.1.2.6). Catalysed by hydroxyacylglutathione hydrolase: EMQU_1217.
- (R)-S-Lactoylglutathione <=> Methylglyoxal. (R)-S-Lactoylglutathione <=> Glutathione + Methylglyoxal (R02530, EC 4.4.1.5). Catalysed by lactoylglutathione lyase: EMQU_2027, EMQU_0335, gloA (EMQU_1560).

Compounds on the reference map, across all species
Pyruvate; Acetyl-CoA; Acetate; Oxaloacetate; Succinate; Formate; Thiamin diphosphate; Phosphoenolpyruvate; Malonyl-CoA; Acetaldehyde; Fumarate; (S)-Malate; (S)-Lactate; Acetyl phosphate; (R)-Lactate; Acetoacetyl-CoA; (S)-Lactaldehyde; Ethanol; Methylglyoxal; (R)-Lactaldehyde; (R)-2-Hydroxybutane-1,2,4-tricarboxylate; (R)-2-Ethylmalate; alpha-Isopropylmalate; Acetylenedicarboxylate; (R)-S-Lactoylglutathione; 2-Hydroxyethylenedicarboxylate; 2-(alpha-Hydroxyethyl)thiamine diphosphate; Acetyl adenylate; 2-Propylmalate; Enzyme N6-(lipoyl)lysine; Enzyme N6-(dihydrolipoyl)lysine; [Dihydrolipoyllysine-residue acetyltransferase] S-acetyldihydrolipoyllysine

Modules complete in this genome
- Phosphate acetyltransferase-acetate kinase pathway, acetyl-CoA => acetate (M00579)
- Pyruvate oxidation, pyruvate => acetyl-CoA (M00307)

Related pathways
- Glycolysis / Gluconeogenesis; Citrate cycle (TCA cycle); Fatty acid biosynthesis; Alanine, aspartate and glutamate metabolism; Glycine, serine and threonine metabolism; Valine, leucine and isoleucine biosynthesis; Lysine biosynthesis; Glyoxylate and dicarboxylate metabolism; Propanoate metabolism; Butanoate metabolism; Nicotinate and nicotinamide metabolism
